Molybdopterin biosynthesis in Fontisphaera persica B-154

Genome GCF_024832785.1 (Verrucomicrobiota); 9 of 12 orthologous groups present.

- ModA, ABC-type molybdate transport system, periplasmic component (COG0725): NXS98_RS13545 (WP_283845550.1, 524 aa)
- MoaA, GTP 3',8-cyclase MoaA (COG2896; EC 4.1.99.22): NXS98_RS09575 (WP_283844739.1, 324 aa)
  GTP + AH2 + S-adenosyl-L-methionine = (8S)-3',8-cyclo-7,8-dihydroguanosine 5'-triphosphate + 5'-deoxyadenosine + L-methionine + A + H(+)
- MoaC, Molybdenum cofactor biosynthesis enzyme MoaC (COG0315; EC 4.6.1.17): NXS98_RS16305 (WP_283846115.1, 153 aa)
  (8S)-3',8-cyclo-7,8-dihydroguanosine 5'-triphosphate = cyclic pyranopterin phosphate + diphosphate
- MoaE, Molybdopterin synthase catalytic subunit MoaE (COG0314; EC 2.8.1.12): NXS98_RS16295 (WP_283846113.1, 134 aa)
  2 [molybdopterin-synthase sulfur-carrier protein]-C-terminal-Gly-aminoethanethioate + cyclic pyranopterin phosphate + H2O = molybdopterin + 2 [molybdopterin-synthase sulfur-carrier protein]-C-terminal Gly-Gly + 2 H(+)
- MoaD, Molybdopterin synthase sulfur carrier subunit MoaD (COG1977; EC 2.8.1.12): NXS98_RS09565 (WP_283844737.1, 79 aa)
  2 [molybdopterin-synthase sulfur-carrier protein]-C-terminal-Gly-aminoethanethioate + cyclic pyranopterin phosphate + H2O = molybdopterin + 2 [molybdopterin-synthase sulfur-carrier protein]-C-terminal Gly-Gly + 2 H(+)
- MobA, Molybdopterin-guanine dinucleotide biosynthesis protein A (COG0746; EC 2.7.7.77): NXS98_RS03010 (WP_283846986.1, 193 aa)
  Mo-molybdopterin + GTP + H(+) = Mo-molybdopterin guanine dinucleotide + diphosphate
- ThiF, Molybdopterin biosynthesis adenylyltransferase (COG0476; EC 2.7.7.80): NXS98_RS06515 (WP_283847668.1, 379 aa), NXS98_RS15960 (WP_283846041.1, 251 aa)
  [molybdopterin-synthase sulfur-carrier protein]-C-terminal Gly-Gly + ATP + H(+) = [molybdopterin-synthase sulfur-carrier protein]-C-terminal Gly-Gly-AMP + diphosphate
- MoeA, Molybdopterin Mo-transferase (COG0303; EC 2.10.1.1): NXS98_RS16300 (WP_283846114.1, 405 aa)
  adenylyl-molybdopterin + molybdate = Mo-molybdopterin + AMP + H(+)
- MoaB, Molybdopterin adenylyltransferase MoaB/MogA (COG0521; EC 2.7.7.75): NXS98_RS09570 (WP_283844738.1, 163 aa)
  molybdopterin + ATP + H(+) = adenylyl-molybdopterin + diphosphate
Not found in this genome: ModB (COG4149), ModC (COG4148), MobB (COG1763)
